A KEGG organism pathway
Organism: Thermoflavifilum sp. (Prokaryotes > Bacteria > Bacteroidota > Thermoflavifilum)
Derived from the reference map by orthology, which does not show that the pathway is active here.

## Reactions
* 3-Oxo-OPC8-CoA => OPC6-CoA. OPC6-CoA + Acetyl-CoA <=> CoA + 3-Oxo-OPC8-CoA (R07891, EC 2.3.1.16). Catalysed by acetyl-CoA acyltransferase: IMW88_05910.
* 3-Oxo-OPC6-CoA => OPC4-CoA. OPC4-CoA + Acetyl-CoA <=> CoA + 3-Oxo-OPC6-CoA (R07895, EC 2.3.1.16). Catalysed by acetyl-CoA acyltransferase: IMW88_05910.
* 3-Oxo-OPC4-CoA => (+)-7-Isojasmonic acid CoA. (+)-7-Isojasmonic acid CoA + Acetyl-CoA <=> CoA + 3-Oxo-OPC4-CoA (R07899, EC 2.3.1.16). Catalysed by acetyl-CoA acyltransferase: IMW88_05910.

The pathway described above: alpha-Linolenic acid metabolism - Thermoflavifilum sp.
KEGG pathway theo00592
Class: Metabolism > Lipid metabolism
